EMBL GEMs Dickeya paradisiaca NCPPB 2511: Transport
Organism: Dickeya paradisiaca NCPPB 2511
103 reactions and 144 genes.
The model file names no subsystems; reactions are grouped by the subsystem or pathway that their identifiers have in BiGG, VMH, KEGG or MetaCyc, so a group may be only a fragment of its pathway.

reaction | equation | compartment | EC | gene rule | PMID
2HXMPt6: 2  hydroxymethyl phenol transport inout via proton symport | H+ [extracellular space] + 2 Hydroxymethyl phenol [extracellular space] ⇌ H+ [cytosol] + 2 Hydroxymethyl phenol [cytosol] | several | - | - | -
4HTHRtex: 4-hydroxy-L-threonine transport | 4-Hydroxy-L-threonine [extracellular space] ⇌ 4-Hydroxy-L-threonine [periplasm] | several | - | WP_012765250.1 or WP_012765251.1 or WP_015854596.1 | -
ACGApts: N-Acetyl-D-glucosamine transport via PEP:Pyr PTS | Phosphoenolpyruvate [cytosol] + N-Acetyl-D-glucosamine [extracellular space] → N-Acetyl-D-glucosamine 6-phosphate [cytosol] + Pyruvate [cytosol] | several | - | WP_012765211.1 and WP_015854855.1 and WP_015854856.1 and WP_015854857.1 | -
ADNt2: Adenosine transport in via proton symport | Adenosine [extracellular space] + H+ [extracellular space] → Adenosine [cytosol] + H+ [cytosol] | several | - | WP_015854383.1 or WP_015855262.1 | -
ALAabc: L-alanine transport via ABC system | ATP [cytosol] + H2O [cytosol] + L-Alanine [extracellular space] → ADP [cytosol] + L-Alanine [cytosol] + H+ [cytosol] + Phosphate [cytosol] | several | - | (WP_012764240.1 and WP_012764242.1 and WP_012764243.1 and WP_012764244.1 and WP_023638133.1) or (WP_015855513.1 and WP_015855514.1 and WP_015855515.1 and WP_015855516.1 and WP_015855517.1) | -
ARBabc: L-arabinose transport via ABC system | ATP [cytosol] + H2O [cytosol] + L-Arabinose [extracellular space] → ADP [cytosol] + L-Arabinose [cytosol] + H+ [cytosol] + Phosphate [cytosol] | several | 3.6.3.17 | WP_012765517.1 and WP_012765518.1 and WP_012765519.1 | -
ASPabc: L-aspartate transport via ABC system | ATP [cytosol] + H2O [cytosol] + L-Aspartate [extracellular space] → ADP [cytosol] + L-Aspartate [cytosol] + H+ [cytosol] + Phosphate [cytosol] | several | 3.6.3.21 | WP_012764722.1 and WP_012764723.1 and WP_012764724.1 and WP_012764725.1 | -
ASPt2r: L aspartate reversible transport via proton symport | L-Aspartate [extracellular space] + H+ [extracellular space] ⇌ L-Aspartate [cytosol] + H+ [cytosol] | several | - | WP_023638201.1 | -
BTDt_RR: R R  butanediol transport | R R 2 3 Butanediol [cytosol] ⇌ R R 2 3 Butanediol [extracellular space] | several | - | - | -
BUTSabc: Butanesulfonate transport via ABC system | ATP [cytosol] + H2O [cytosol] + Butanesulfonate [extracellular space] → ADP [cytosol] + H+ [cytosol] + Phosphate [cytosol] + Butanesulfonate [cytosol] | several | - | WP_012764973.1 and WP_015854326.1 and WP_051122251.1 | -
CD2t4: Cadminum transport out via antiport | Cadmium [cytosol] + H+ [extracellular space] + Potassium [extracellular space] → H+ [cytosol] + Potassium [cytosol] + Cadmium [extracellular space] | several | - | - | -
CITACt: Citrate transport via acetate antiport | Acetate [cytosol] + Citrate [extracellular space] → Citrate [cytosol] + Acetate [extracellular space] | several | - | WP_015853918.1 | -
CRNabc: L-carnitine transport via ABC system | ATP [cytosol] + H2O [cytosol] + L-Carnitine [extracellular space] → ADP [cytosol] + L-Carnitine [cytosol] + H+ [cytosol] + Phosphate [cytosol] | several | - | - | -
CSNt2: Cytosine transport in via proton symport | Cytosine [extracellular space] + H+ [extracellular space] → Cytosine [cytosol] + H+ [cytosol] | several | - | WP_015854865.1 or WP_015855262.1 | -
Cut1: Copper export via ATPase | ATP [cytosol] + Cu2+ [cytosol] + H2O [cytosol] → ADP [cytosol] + H+ [cytosol] + Phosphate [cytosol] + Cu2+ [extracellular space] | several | 3.6.3.4 | WP_015853821.1 | -
CYTDt2: Cytidine transport in via proton symport | Cytidine [extracellular space] + H+ [extracellular space] → Cytidine [cytosol] + H+ [cytosol] | several | - | WP_015854383.1 | -
DACTt3: Diacetyl transport out via proton antiport | H+ [extracellular space] + Diacetyl [cytosol] → H+ [cytosol] + Diacetyl [extracellular space] | several | - | - | -
DALAt2r: D-alanine transport via proton symport | D-Alanine [extracellular space] + H+ [extracellular space] ⇌ D-Alanine [cytosol] + H+ [cytosol] | several | - | WP_012765066.1 | -
DSERt2: D-serine transport via proton symport | H+ [extracellular space] + D-Serine [extracellular space] ⇌ H+ [cytosol] + D-Serine [cytosol] | several | - | WP_012765066.1 | -
DXYLUDtex: 1-deoxy-d-xyluose transport | 1-deoxy-D-xylulose [extracellular space] ⇌ 1-deoxy-D-xylulose [periplasm] | several | - | WP_012765250.1 or WP_012765251.1 or WP_015854596.1 | -
ETHAt6: Ethanolamine transport inout via proton symport | Ethanolamine [extracellular space] + H+ [extracellular space] → Ethanolamine [cytosol] + H+ [cytosol] | several | - | WP_012764017.1 | -
ETHSabc: Ethanesulfonate transport via ABC system | ATP [cytosol] + H2O [cytosol] + Ethanesulfonate [extracellular space] → ADP [cytosol] + H+ [cytosol] + Phosphate [cytosol] + Ethanesulfonate [cytosol] | several | - | WP_012764973.1 and WP_015854326.1 and WP_051122251.1 | -
FE2abc: Iron (II) transport via ABC system | ATP [cytosol] + H2O [cytosol] + Fe2+ [extracellular space] → ADP [cytosol] + Fe2+ [cytosol] + H+ [cytosol] + Phosphate [cytosol] | several | - | WP_015853768.1 | -
FE3abc: Iron (III) transport via ABC system | ATP [cytosol] + H2O [cytosol] + Fe3+ [extracellular space] → ADP [cytosol] + Fe3+ [cytosol] + H+ [cytosol] + Phosphate [cytosol] | several | 3.6.3.30 | WP_012765098.1 and WP_012765099.1 and WP_012765100.1 | -
FE3t: Ferric iron uptake, plasma membrane | Fe3+ [extracellular space] → Fe3+ [cytosol] | several | - | WP_015854807.1 | -
FEDCabc: Iron  III  dicitrate transport via ABC system | ATP [cytosol] + H2O [cytosol] + 2 Citrate [extracellular space] + Fe3+ [extracellular space] → ADP [cytosol] + 2 Citrate [cytosol] + Fe3+ [cytosol] + H+ [cytosol] + Phosphate [cytosol] | several | - | WP_015854806.1 | -
FRUpts: D-fructose transport via PEP:Pyr PTS | Phosphoenolpyruvate [cytosol] + D-Fructose [extracellular space] → D-Fructose 1-phosphate [cytosol] + Pyruvate [cytosol] | several | - | WP_015854018.1 and WP_015854855.1 and WP_015854856.1 and WP_015855315.1 | -
GALabc: D-galactose transport via ABC system | ATP [cytosol] + H2O [cytosol] + D-Galactose [extracellular space] → ADP [cytosol] + D-Galactose [cytosol] + H+ [cytosol] + Phosphate [cytosol] | several | 3.6.3.17 | WP_012764681.1 and WP_012764682.1 and WP_012764683.1 | -
GALCTNt2r: D-galactonate transport via proton symport, reversible | D-Galactonate [extracellular space] + H+ [extracellular space] ⇌ D-Galactonate [cytosol] + H+ [cytosol] | several | - | WP_012763939.1 or WP_012764570.1 | -
GALURt2r: D-galacturonate transport via proton symport, reversible | D-Galacturonate [extracellular space] + H+ [extracellular space] ⇌ D-Galacturonate [cytosol] + H+ [cytosol] | several | - | WP_012765020.1 or WP_015855047.1 | -
GAMpts: D-glucosamine transport via PEP:Pyr PTS | Phosphoenolpyruvate [cytosol] + D-Glucosamine [extracellular space] → D-Glucosamine 6-phosphate [cytosol] + Pyruvate [cytosol] | several | - | WP_015853721.1 and WP_015853722.1 and WP_015854855.1 and WP_015854856.1 and WP_023638305.1 | -
GLCNt2r: D-gluconate transport via proton symport, reversible | D-Gluconate [extracellular space] + H+ [extracellular space] ⇌ D-Gluconate [cytosol] + H+ [cytosol] | several | - | WP_012763863.1 or WP_012763907.1 | -
GLCpts: D-glucose transport via PEP:Pyr PTS | Phosphoenolpyruvate [cytosol] + D-Glucose [extracellular space] → D-Glucose 6-phosphate [cytosol] + Pyruvate [cytosol] | several | - | (WP_012765211.1 and WP_015854855.1 and WP_015854856.1 and WP_015854857.1) or (WP_015853721.1 and WP_015853722.1 and WP_015854855.1 and WP_015854856.1 and WP_023638305.1) | -
GLCURt2r: D-glucuronate transport via proton symport, reversible | D-Glucuronate [extracellular space] + H+ [extracellular space] ⇌ D-Glucuronate [cytosol] + H+ [cytosol] | several | - | WP_012765020.1 or WP_012765321.1 or WP_015855047.1 | -
GLNabc: L-glutamine transport via ABC system | ATP [cytosol] + H2O [cytosol] + L-Glutamine [extracellular space] → ADP [cytosol] + L-Glutamine [cytosol] + H+ [cytosol] + Phosphate [cytosol] | several | 3.6.3.21 | (WP_012764027.1 and WP_015854776.1 and WP_015855351.1) or (WP_015854080.1 and WP_015854081.1 and WP_015854082.1) or (WP_015855173.1 and WP_015855647.1 and WP_015855648.1 and WP_015855649.1) | -
GLUabc: L-glutamate transport via ABC system | ATP [cytosol] + H2O [cytosol] + L-Glutamate [extracellular space] → ADP [cytosol] + L-Glutamate [cytosol] + H+ [cytosol] + Phosphate [cytosol] | several | 3.6.3.21 | (WP_012764534.1 and WP_015855173.1) or (WP_012764722.1 and WP_012764723.1 and WP_012764724.1 and WP_012764725.1) | -
GLUt2r: L glutamate transport via proton symport  reversible | L-Glutamate [extracellular space] + H+ [extracellular space] ⇌ L-Glutamate [cytosol] + H+ [cytosol] | several | - | WP_012764884.1 or WP_023638201.1 | -
GLUt4: Na+/glutamate symport | L-Glutamate [extracellular space] + Sodium [extracellular space] → L-Glutamate [cytosol] + Sodium [cytosol] | several | - | WP_012764884.1 or WP_015853739.1 | -
GLY3Pt2: Glycerol 3 phosphate transport in via proton symport | Glycerol 3-phosphate [extracellular space] + H+ [extracellular space] → Glycerol 3-phosphate [cytosol] + H+ [cytosol] | several | - | WP_015854169.1 | -
GLYabcpp: Glycine transport via ABC system | ATP [cytosol] + H2O [cytosol] + Glycine [periplasm] → ADP [cytosol] + Glycine [cytosol] + H+ [cytosol] + Phosphate [cytosol] | several | - | WP_015855355.1 and WP_015855356.1 and WP_015855357.1 and WP_023638513.1 | -
GLYBt2r: Glycine betaine transport via proton symport, reversible | Glycine betaine [extracellular space] + H+ [extracellular space] ⇌ Glycine betaine [cytosol] + H+ [cytosol] | several | - | - | -
GLYC3Pabc: Sn-Glycerol 3-phosphate transport via ABC system | ATP [cytosol] + H2O [cytosol] + Glycerol 3-phosphate [extracellular space] → ADP [cytosol] + Glycerol 3-phosphate [cytosol] + H+ [cytosol] + Phosphate [cytosol] | several | 3.6.3.20 | WP_015855503.1 and WP_015855504.1 and WP_015855505.1 and WP_015855506.1 | -
GLYC3Pt6: Glycerol-3-phosphate : phosphate antiporter | Phosphate [cytosol] + Glycerol 3-phosphate [extracellular space] → Glycerol 3-phosphate [cytosol] + Phosphate [extracellular space] | several | - | WP_012763887.1 | -
HDCAt2: Hexadecanoate transport via proton symport | H+ [extracellular space] + Hexadecanoate (n-C16:0) [extracellular space] → H+ [cytosol] + Hexadecanoate (n-C16:0) [cytosol] | several | - | WP_015854283.1 | -
HDCAt2pp: Hexadecanoate transport via proton symport | H+ [periplasm] + Hexadecanoate (n-C16:0) [periplasm] → H+ [cytosol] + Hexadecanoate (n-C16:0) [cytosol] | several | - | WP_015854283.1 | -
HGt: Mercury transport | Hg2+ [extracellular space] ⇌ Hg2+ [cytosol] | several | - | - | -
HISabc: L-histidine transport via ABC system | ATP [cytosol] + H2O [cytosol] + L-Histidine [extracellular space] → ADP [cytosol] + H+ [cytosol] + L-Histidine [cytosol] + Phosphate [cytosol] | several | 3.6.3.21 | WP_015854248.1 and WP_015854249.1 and WP_015854250.1 and WP_015854251.1 | -
HQNt6: Hydroquinone transport inout via proton symport | H+ [extracellular space] + Hydroquinone [extracellular space] ⇌ H+ [cytosol] + Hydroquinone [cytosol] | several | - | - | -
ID3ACALDt: Indoleacetaldehyde transport  extracellular | Indole 3 acetaldehyde [cytosol] ⇌ Indole 3 acetaldehyde [extracellular space] | several | - | - | -
ILEabc: L-isoleucine transport via ABC system | ATP [cytosol] + H2O [cytosol] + L-Isoleucine [extracellular space] → ADP [cytosol] + H+ [cytosol] + L-Isoleucine [cytosol] + Phosphate [cytosol] | several | - | (WP_012764240.1 and WP_012764242.1 and WP_012764243.1 and WP_012764244.1 and WP_023638133.1) or (WP_015855513.1 and WP_015855514.1 and WP_015855515.1 and WP_015855516.1 and WP_015855517.1) | -
ILEt2r: L isoleucine reversible transport via proton symport | H+ [extracellular space] + L-Isoleucine [extracellular space] ⇌ H+ [cytosol] + L-Isoleucine [cytosol] | several | - | WP_015854589.1 | -
INSt2: Inosine transport in via proton symport | H+ [extracellular space] + Inosine [extracellular space] → H+ [cytosol] + Inosine [cytosol] | several | - | WP_015855262.1 | -
INSTabc: Inositol transport in via ABC transport | ATP [cytosol] + H2O [cytosol] + Myo-Inositol [extracellular space] → ADP [cytosol] + H+ [cytosol] + Myo-Inositol [cytosol] + Phosphate [cytosol] | several | - | WP_012764964.1 and WP_012764965.1 and WP_012764966.1 and WP_012764967.1 | -
ISTNTabc: Isethionate transport via ABC system | ATP [cytosol] + H2O [cytosol] + Isethionate [extracellular space] → ADP [cytosol] + H+ [cytosol] + Phosphate [cytosol] + Isethionate [cytosol] | several | - | WP_012764973.1 and WP_015854326.1 and WP_051122251.1 | -
Kabc: Potassium ABC transporter | ATP [cytosol] + H2O [cytosol] + Potassium [extracellular space] → ADP [cytosol] + H+ [cytosol] + Potassium [cytosol] + Phosphate [cytosol] | several | 3.6.3.12 | WP_012764750.1 and WP_012764751.1 and WP_012764752.1 | -
LCTSabc: Lactose transport via ABC system (import) | ATP [cytosol] + H2O [cytosol] + Lactose [extracellular space] → ADP [cytosol] + H+ [cytosol] + Lactose [cytosol] + Phosphate [cytosol] | several | - | WP_015853733.1 and WP_015853734.1 and WP_015853736.1 | -
LEUabc: L-leucine transport via ABC system | ATP [cytosol] + H2O [cytosol] + L-Leucine [extracellular space] → ADP [cytosol] + H+ [cytosol] + L-Leucine [cytosol] + Phosphate [cytosol] | several | - | (WP_012764240.1 and WP_012764242.1 and WP_012764243.1 and WP_012764244.1 and WP_023638133.1) or (WP_015855513.1 and WP_015855514.1 and WP_015855515.1 and WP_015855516.1 and WP_015855517.1) | -
LEUt2r: L leucine reversible transport via proton symport | H+ [extracellular space] + L-Leucine [extracellular space] ⇌ H+ [cytosol] + L-Leucine [cytosol] | several | - | WP_015854589.1 | -
LEUt4rpp: L-leucine transport in via sodium symport | L-Leucine [periplasm] + Sodium [periplasm] ⇌ L-Leucine [cytosol] + Sodium [cytosol] | several | - | WP_015854589.1 | -
LYSt3r: L lysine transport out via proton antiport reversible | L-Lysine [cytosol] + H+ [extracellular space] → H+ [cytosol] + L-Lysine [extracellular space] | several | - | WP_023638183.1 | -
MALt4: Namalate symporter | L-Malate [extracellular space] + Sodium [extracellular space] → L-Malate [cytosol] + Sodium [cytosol] | several | - | WP_015855553.1 | -
MALTHPabc | ATP [cytosol] + H2O [cytosol] + Maltoheptaose [extracellular space] → ADP [cytosol] + H+ [cytosol] + Maltoheptaose [cytosol] + Phosphate [cytosol] | several | - | - | -
MAN1Pt6: MAN1P transport inout via proton symport | H+ [extracellular space] + D-Mannose 1-phosphate [extracellular space] ⇌ H+ [cytosol] + D-Mannose 1-phosphate [cytosol] | several | - | - | -
MANpts: D-mannose transport via PEP:Pyr PTS | Phosphoenolpyruvate [cytosol] + D-Mannose [extracellular space] → D-Mannose 6-phosphate [cytosol] + Pyruvate [cytosol] | several | - | WP_015853721.1 and WP_015853722.1 and WP_015854855.1 and WP_015854856.1 and WP_023638305.1 | -
METabc: L-methionine transport via ABC system | ATP [cytosol] + H2O [cytosol] + L-Methionine [extracellular space] → ADP [cytosol] + H+ [cytosol] + L-Methionine [cytosol] + Phosphate [cytosol] | several | - | (WP_012764504.1 and WP_012764505.1 and WP_012764506.1) or (WP_012764960.1 and WP_015853988.1 and WP_015853989.1) | -
MNabc: Manganese transport via ABC system | ATP [cytosol] + H2O [cytosol] + Mn2+ [extracellular space] → ADP [cytosol] + H+ [cytosol] + Mn2+ [cytosol] + Phosphate [cytosol] | several | 3.6.3.35 | WP_012764333.1 and WP_012764334.1 and WP_035049393.1 | -
MSO3abc: Methanesulfonate transport via ABC system | ATP [cytosol] + H2O [cytosol] + Methanesulfonate [extracellular space] → ADP [cytosol] + H+ [cytosol] + Methanesulfonate [cytosol] + Phosphate [cytosol] | several | - | WP_012764973.1 and WP_015854326.1 and WP_051122251.1 | -
NAt3_2: Sodium proton antiporter (H:NA is 2) | Sodium [cytosol] + 2 H+ [extracellular space] → 2 H+ [cytosol] + Sodium [extracellular space] | several | - | WP_012764213.1 | -
NDH1_4pp: Active co2 transporter facilitator (periplasm) | 3 H+ [cytosol] + H2O [cytosol] + NADPH [cytosol] + CO2 [periplasm] + Plastoquinone [periplasm] → Bicarbonate [cytosol] + NADP+ [cytosol] + 3 H+ [periplasm] + Plastoquinol [periplasm] | several | - | - | -
NIabc: Nickel transport via ABC system | ATP [cytosol] + H2O [cytosol] + Nickel [extracellular space] → ADP [cytosol] + H+ [cytosol] + Nickel [cytosol] + Phosphate [cytosol] | several | 3.6.3.24 | WP_015853843.1 | -
OCDCAt2: Octadecanoate transport via proton symport | H+ [extracellular space] + Octadecanoate (n-C18:0) [extracellular space] → H+ [cytosol] + Octadecanoate (n-C18:0) [cytosol] | several | - | WP_015854283.1 | -
OCDCAt2pp: Octadecanoate transport via proton symport | H+ [periplasm] + Octadecanoate (n-C18:0) [periplasm] → H+ [cytosol] + Octadecanoate (n-C18:0) [cytosol] | several | - | WP_015854285.1 | -
OCDCEAt2pp: Octadecenoate transport via proton symport | H+ [periplasm] + Octadecenoate (n-C18:1) [periplasm] → H+ [cytosol] + Octadecenoate (n-C18:1) [cytosol] | several | - | WP_015854285.1 | -
PACt2r | H+ [extracellular space] + Phenylacetic acid [extracellular space] ⇌ H+ [cytosol] + Phenylacetic acid [cytosol] | several | - | - | -
PIabc: Phosphate transport via ABC system | ATP [cytosol] + H2O [cytosol] + Phosphate [extracellular space] → ADP [cytosol] + H+ [cytosol] + 2 Phosphate [cytosol] | several | 3.6.3.27 | WP_015855642.1 and WP_015855643.1 and WP_015855645.1 and WP_023638539.1 | -
PIt7: Phosphate transport in/out via three Na+ symporter | 3 Sodium [extracellular space] + Phosphate [extracellular space] → 3 Sodium [cytosol] + Phosphate [cytosol] | several | - | WP_012764381.1 | -
PTRCabc: Putrescine transport via ABC system | ATP [cytosol] + H2O [cytosol] + Putrescine [extracellular space] → ADP [cytosol] + H+ [cytosol] + Phosphate [cytosol] + Putrescine [cytosol] | several | 3.6.3.31 | WP_015853975.1 and WP_015853976.1 and WP_015853977.1 and WP_015853978.1 | -
AGMPTRCtpp: Agmatine/putrescine antiporter (periplasm) | Putrescine [cytosol] + Agmatine [periplasm] ⇌ Agmatine [cytosol] + Putrescine [periplasm] | several | - | - | -
RAFFINt2: Raffinose transport in via proton symport | H+ [extracellular space] + Raffinose [extracellular space] → H+ [cytosol] + Raffinose [cytosol] | several | - | - | -
RIBabc: D-ribose transport via ABC system | ATP [cytosol] + H2O [cytosol] + D-Ribose [extracellular space] → ADP [cytosol] + H+ [cytosol] + Phosphate [cytosol] + D-Ribose [cytosol] | several | 3.6.3.17 | (WP_012764605.1 and WP_012764606.1 and WP_012764607.1 and WP_012764608.1) or (WP_015855620.1 and WP_015855621.1 and WP_015855622.1 and WP_015855623.1) | -
SERt2r: L serine reversible transport via proton symport | H+ [extracellular space] + L-Serine [extracellular space] ⇌ H+ [cytosol] + L-Serine [cytosol] | several | - | WP_015854349.1 | -
SKMt2 | H+ [extracellular space] + Shikimate [extracellular space] ⇌ H+ [cytosol] + Shikimate [cytosol] | several | - | WP_023638465.1 | -
St: Sulfur diffusion | Sulfur [extracellular space] ⇌ Sulfur [cytosol] | several | - | none (spontaneous) | -
SULAabc: Sulfoacetate transport via ABC system | ATP [cytosol] + H2O [cytosol] + Sulfoacetate [extracellular space] → ADP [cytosol] + H+ [cytosol] + Phosphate [cytosol] + Sulfoacetate [cytosol] | several | - | WP_012764973.1 and WP_015854326.1 and WP_051122251.1 | -
SULabc: Sulfate transport via ABC system | ATP [cytosol] + H2O [cytosol] + Sulfate [extracellular space] → ADP [cytosol] + H+ [cytosol] + Phosphate [cytosol] + Sulfate [cytosol] | several | 3.6.3.25 | WP_012764378.1 and WP_015854485.1 and WP_015854853.1 and WP_015855304.1 | -
TARTRt7: Tartrate/succinate antiporter | Succinate [cytosol] + L-tartrate [extracellular space] ⇌ L-tartrate [cytosol] + Succinate [extracellular space] | several | - | - | -
TAURabc: Taurine transport via ABC system | ATP [cytosol] + H2O [cytosol] + Taurine [extracellular space] → ADP [cytosol] + H+ [cytosol] + Phosphate [cytosol] + Taurine [cytosol] | several | 3.6.3.36 | WP_012764973.1 and WP_015854326.1 and WP_051122251.1 | -
THMabc: Thiamine transport via ABC system | ATP [cytosol] + H2O [cytosol] + Thiamin [extracellular space] → ADP [cytosol] + H+ [cytosol] + Phosphate [cytosol] + Thiamin [cytosol] | several | - | WP_012764251.1 and WP_012764252.1 and WP_012764253.1 | -
THMDt2: Thymidine transport in via proton symport | H+ [extracellular space] + Thymidine [extracellular space] → H+ [cytosol] + Thymidine [cytosol] | several | - | WP_015854383.1 | -
THMt6: Thymine transport inout via proton symport | H+ [extracellular space] + Thymine [extracellular space] ⇌ H+ [cytosol] + Thymine [cytosol] | several | - | - | -
TSULabc: Thiosulfate transport via ABC system | ATP [cytosol] + H2O [cytosol] + Thiosulfate [extracellular space] → ADP [cytosol] + H+ [cytosol] + Phosphate [cytosol] + Thiosulfate [cytosol] | several | 3.6.3.25 | WP_012764378.1 and WP_015854485.1 and WP_015855304.1 | -
TTDCAt2: Tetradecanoate transport via proton symport | H+ [extracellular space] + Tetradecanoate (n-C14:0) [extracellular space] → H+ [cytosol] + Tetradecanoate (n-C14:0) [cytosol] | several | - | WP_015854283.1 | -
URAt2: Uracil transport in via proton symport | H+ [extracellular space] + Uracil [extracellular space] → H+ [cytosol] + Uracil [cytosol] | several | - | WP_012764688.1 | -
VALabc: L-valine transport via ABC system | ATP [cytosol] + H2O [cytosol] + L-Valine [extracellular space] → ADP [cytosol] + H+ [cytosol] + Phosphate [cytosol] + L-Valine [cytosol] | several | - | (WP_012764240.1 and WP_012764242.1 and WP_012764243.1 and WP_012764244.1 and WP_023638133.1) or (WP_015855513.1 and WP_015855514.1 and WP_015855515.1 and WP_015855516.1 and WP_015855517.1) | -
VALt2r: L valine reversible transport via proton symport | H+ [extracellular space] + L-Valine [extracellular space] ⇌ H+ [cytosol] + L-Valine [cytosol] | several | - | WP_015854589.1 | -
XANt2: Xanthine transport in via proton symport | H+ [extracellular space] + Xanthine [extracellular space] → H+ [cytosol] + Xanthine [cytosol] | several | - | WP_015855598.1 | -
XYLabc: D-xylose transport via ABC system | ATP [cytosol] + H2O [cytosol] + D-Xylose [extracellular space] → ADP [cytosol] + H+ [cytosol] + Phosphate [cytosol] + D-Xylose [cytosol] | several | - | WP_012763722.1 and WP_012763723.1 and WP_023638084.1 | -
XYLt2: D-xylose transport in via proton symport | H+ [extracellular space] + D-Xylose [extracellular space] → H+ [cytosol] + D-Xylose [cytosol] | several | - | WP_012765001.1 | -
ZNabc: Zinc transport via ABC system | ATP [cytosol] + H2O [cytosol] + Zinc [extracellular space] → ADP [cytosol] + H+ [cytosol] + Phosphate [cytosol] + Zinc [cytosol] | several | 3.6.3.5 | WP_012764333.1 and WP_012764334.1 and WP_035049393.1 | -
FORt2: Formate transport in via proton symport | Formate [extracellular space] + H+ [extracellular space] → Formate [cytosol] + H+ [cytosol] | several | - | WP_015853938.1 | -
FORti: Formate transport via diffusion | Formate [cytosol] → Formate [extracellular space] | several | - | WP_015853938.1 | -
NO2t2r: Nitrite transport in via proton symport, reversible | H+ [extracellular space] + Nitrite [extracellular space] ⇌ H+ [cytosol] + Nitrite [cytosol] | several | - | WP_012765381.1 | -
NO3t7: Nitrate transport in via nitrite antiport | Nitrite [cytosol] + Nitrate [extracellular space] → Nitrate [cytosol] + Nitrite [extracellular space] | several | - | WP_012765381.1 or WP_015854187.1 | -

Genes: WP_012765250.1, WP_012765251.1, WP_015854596.1, WP_012765211.1, WP_015854855.1, WP_015854856.1, WP_015854857.1, WP_015854383.1, WP_015855262.1, WP_012764240.1, WP_012764242.1, WP_012764243.1, WP_012764244.1, WP_023638133.1, WP_015855513.1, WP_015855514.1, WP_015855515.1, WP_015855516.1, WP_015855517.1, WP_012765517.1, WP_012765518.1, WP_012765519.1, WP_012764722.1, WP_012764723.1, WP_012764724.1, WP_012764725.1, WP_023638201.1, WP_012764973.1, WP_015854326.1, WP_051122251.1, WP_015853918.1, WP_015854865.1, WP_015853821.1, WP_012765066.1, WP_012764017.1, WP_015853768.1, WP_012765098.1, WP_012765099.1, WP_012765100.1, WP_015854807.1, WP_015854806.1, WP_015853938.1, WP_015854018.1, WP_015855315.1, WP_012764681.1, WP_012764682.1, WP_012764683.1, WP_012763939.1, WP_012764570.1, WP_012765020.1, WP_015855047.1, WP_015853721.1, WP_015853722.1, WP_023638305.1, WP_012763863.1, WP_012763907.1, WP_012765321.1, WP_012764027.1, WP_015854776.1, WP_015855351.1, WP_015854080.1, WP_015854081.1, WP_015854082.1, WP_015855173.1, WP_015855647.1, WP_015855648.1, WP_015855649.1, WP_012764534.1, WP_012764884.1, WP_015853739.1, WP_015854169.1, WP_015855355.1, WP_015855356.1, WP_015855357.1, WP_023638513.1, WP_015855503.1, WP_015855504.1, WP_015855505.1, WP_015855506.1, WP_012763887.1, WP_015854283.1, WP_015854248.1, WP_015854249.1, WP_015854250.1, WP_015854251.1, WP_015854589.1, WP_012764964.1, WP_012764965.1, WP_012764966.1, WP_012764967.1, WP_012764750.1, WP_012764751.1, WP_012764752.1, WP_015853733.1, WP_015853734.1, WP_015853736.1, WP_023638183.1, WP_015855553.1, WP_012764504.1, WP_012764505.1, WP_012764506.1, WP_012764960.1, WP_015853988.1, WP_015853989.1, WP_012764333.1, WP_012764334.1, WP_035049393.1, WP_012764213.1, WP_015853843.1, WP_012765381.1, WP_015854187.1, WP_015854285.1, WP_015855642.1, WP_015855643.1, WP_015855645.1, WP_023638539.1, WP_012764381.1, WP_015853975.1, WP_015853976.1, WP_015853977.1, WP_015853978.1, WP_012764605.1, WP_012764606.1, WP_012764607.1, WP_012764608.1, WP_015855620.1, WP_015855621.1, WP_015855622.1, WP_015855623.1, WP_015854349.1, WP_023638465.1, WP_012764378.1, WP_015854485.1, WP_015854853.1, WP_015855304.1, WP_012764251.1, WP_012764252.1, WP_012764253.1, WP_012764688.1, WP_015855598.1, WP_012763722.1, WP_012763723.1, WP_023638084.1, WP_012765001.1